Pathway: ABC transporters - Companilactobacillus ginsenosidimutans
KEGG pathway lgn02010
Organism: Companilactobacillus ginsenosidimutans (Prokaryotes > Bacteria > Bacilli > Companilactobacillus)
Genes are placed on KEGG's reference pathway by orthology. The organism may not use every step.
Class: Environmental Information Processing > Membrane transport

Interactions and regulation (reference wiring, genes placed by orthology)
* Orthophosphate is linked to the complex of ABM34_08220 [pstB]/ABM34_12170 [pstB]/ABM34_12175 [pstB] + ABM34_08225 [pstA]/ABM34_12165 [pstA] + ABM34_08230 [pstC]/ABM34_12160 [pstC] + ABM34_08235 [pstS]/ABM34_12155 [pstS] (relation type not given).
* Orthophosphoric monoester is linked to the complex of ABM34_05270 [phnC] + ABM34_05260 [phnE]/ABM34_05265 [phnE] + ABM34_05275 [phnD] (relation type not given).
* Alkanesulfonate is linked to the complex of ABM34_08105 [ssuB] + ABM34_08110 [ssuC] + ABM34_08115 [ssuA] (relation type not given).
* L-Aspartate/L-Glutamate/L-Glutamine is linked to the complex of ABM34_08405 [peb1A] + ABM34_08395 [peb1B]/ABM34_08400 [peb1B] + ABM34_08410 [peb1C] (relation type not given).
* L-Cystine is linked to the complex of ABM34_11745 [tcyC] + ABM34_06695 [tcyB]/ABM34_11750 [tcyB] + ABM34_06700 [tcyA]/ABM34_11755 [tcyA] (relation type not given).
* Bacitracin is linked to the complex of ABM34_11915 [bceA] + ABM34_11920 [bceB] (relation type not given).
* Betaine/Choline/L-Proline is linked to the complex of ABM34_06155 [proV] + ABM34_06150 [proW] + ABM34_06145 [proX] (relation type not given).
* Betaine/Choline/L-Proline is linked to the complex of ABM34_10770 [opuA]/ABM34_00825 [opuA] + ABM34_10755 [opuBD]/ABM34_10765 [opuBD] + ABM34_10760 [opuC]/ABM34_00830 [opuC] (relation type not given).
* D-Methionine is linked to the complex of ABM34_00365 [metN] + ABM34_00370 [metI] + ABM34_00345 [metQ] group (ABM34_00345 [metQ], ABM34_00350 [metQ], ABM34_00355 [metQ], ABM34_00375 [metQ], ABM34_11945 [metQ]) (relation type not given).
* Oligopeptide is linked to the complex of ABM34_08515 [oppF] + ABM34_08510 [oppD] + ABM34_08505 [oppC] + ABM34_08500 [oppB] + ABM34_08495 [oppA] (relation type not given).
* Cobalt ion is linked to the complex of ABM34_00750 [cbiQ] + ABM34_00740 [cbiM] + ABM34_00755 [cbiO] + ABM34_00745 [cbiN] (relation type not given).
* Nickel is linked to the complex of ABM34_00750 [cbiQ] + ABM34_00740 [cbiM] + ABM34_00755 [cbiO] (relation type not given).
* Biotin is linked to the complex of ABM34_00635 [ecfT]/ABM34_05305 [ecfT]/ABM34_10430 [ecfT] + cbiO + ABM34_05310 [ecfA2] (relation type not given).
* sn-Glycerol 3-phosphate is linked to the complex of ABM34_10800 [ugpC] + ABM34_10810 [ugpE] + ABM34_10805 [ugpA] + ABM34_10815 [ugpB] (relation type not given).

Genes
* ABM34_08115: ABC transporter [K15553]
* ABM34_08110: ABC transporter permease [K15554]
* ABM34_08105: ABC transporter ATP-binding protein [K15555; EC 7.6.2.14]
* ABM34_06145: glycine/betaine ABC transporter [K02002]
* ABM34_06150: glycine/betaine ABC transporter [K02001]
* ABM34_06155: glycine/betaine ABC transporter ATP-binding protein [K02000; EC 7.6.2.9]
* ABM34_10760: glycine/betaine ABC transporter substrate-binding protein [K05845]
* ABM34_00830: glycine/betaine ABC transporter permease [K05845]
* ABM34_10755: amino acid ABC transporter permease [K05846]
* ABM34_10765: choline ABC transporter permease [K05846]
* ABM34_10770: glycine/betaine ABC transporter ATP-binding protein [K05847; EC 7.6.2.9]
* ABM34_00825: hypothetical protein [K05847; EC 7.6.2.9]
* ABM34_11405: ribose pyranase [K06726; EC 5.4.99.62]
* ABM34_10815: glycerol-3-phosphate ABC transporter substrate-binding protein [K05813]
* ABM34_10805: glycerol-3-phosphate ABC transporter permease [K05814]
* ABM34_10810: glycerol-3-phosphate ABC transporter permease [K05815]
* ABM34_10800: glycerol-3-phosphate ABC transporter ATP-binding protein [K05816; EC 7.6.2.10]
* ABM34_08235: phosphate ABC transporter substrate-binding protein [K02040]
* ABM34_12155: phosphate ABC transporter substrate-binding protein [K02040]
* ABM34_08230: phosphate ABC transporter permease [K02037]
* ABM34_12160: phosphate ABC transporter permease [K02037]
* ABM34_08225: phosphate ABC transporter permease [K02038]
* ABM34_12165: phosphate ABC transporter permease [K02038]
* ABM34_08220: phosphate ABC transporter ATP-binding protein [K02036; EC 7.3.2.1]
* ABM34_12170: phosphate ABC transporter ATP-binding protein [K02036; EC 7.3.2.1]
* ABM34_12175: phosphate ABC transporter ATP-binding protein [K02036; EC 7.3.2.1]
* ABM34_05275: phosphonate ABC transporter substrate-binding protein [K02044]
* ABM34_05260: ABC transporter permease [K02042]
* ABM34_05265: phosphonate ABC transporter permease [K02042]
* ABM34_05270: phosphonate ABC transporter ATP-binding protein [K02041; EC 7.3.2.2]
* ABM34_08405: glutamine ABC transporter substrate-binding protein [K10039]
* ABM34_08395: glutamine ABC transporter permease [K10040]
* ABM34_08400: glutamine ABC transporter permease [K10040]
* ABM34_08410: amino acid ABC transporter ATP-binding protein [K10041; EC 7.4.2.1]
* ABM34_06700: amino acid ABC transporter substrate-binding protein [K02424]
* ABM34_11755: amino acid ABC transporter substrate-binding protein [K02424]
* ABM34_06695: amino acid ABC transporter permease [K10009]
* ABM34_11750: cysteine ABC transporter permease [K10009]
* ABM34_11745: arginine ABC transporter ATP-binding protein [K10010; EC 7.4.2.1]
* ABM34_00345: metal ABC transporter substrate-binding protein [K02073]
* ABM34_00350: metal ABC transporter substrate-binding protein [K02073]
* ABM34_00355: metal ABC transporter substrate-binding protein [K02073]
* ABM34_00375: metal ABC transporter substrate-binding protein [K02073]
* ABM34_11945: metal ABC transporter substrate-binding protein [K02073]
* ABM34_00370: methionine ABC transporter permease [K02072]
* ABM34_00365: methionine ABC transporter ATP-binding protein [K02071]
* ABM34_08495: peptide ABC transporter substrate-binding protein [K15580]
* ABM34_08500: peptide ABC transporter permease [K15581]
* ABM34_08505: peptide ABC transporter permease [K15582]
* ABM34_08510: peptide ABC transporter ATP-binding protein [K15583]
* ABM34_08515: peptide ABC transporter substrate-binding protein [K10823]
* ABM34_00745: cobalamin biosynthesis protein CbiN [K02009]
* ABM34_00740: cobalt ABC transporter [K02007]
* ABM34_00750: cobalt ABC transporter permease [K02008]
* ABM34_00755: ABC transporter ATP-binding protein [K02006]
* ABM34_00635: hypothetical protein [K16785]
* ABM34_05305: cobalt ABC transporter ATP-binding protein [K16785]
* ABM34_10430: ABC transporter permease [K16785]
* cbiO (ABM34_05315): cobalt transporter ATP-binding subunit [K16786; EC 7.-.-.-]
* ABM34_05310: cobalt ABC transporter [K16787; EC 7.-.-.-]
* ABM34_11920: hypothetical protein [K11632]
* ABM34_11915: multidrug ABC transporter ATP-binding protein [K11631]
* ABM34_10090: multidrug ABC transporter ATP-binding protein [K18889]
* ABM34_10095: multidrug ABC transporter ATP-binding protein [K18890]
* ABM34_01590: multidrug ABC transporter ATP-binding protein [K18887]
* ABM34_01595: multidrug ABC transporter ATP-binding protein [K18888]
* ABM34_09405: cysteine ABC transporter ATP-binding protein [K16012]
* ABM34_09410: cysteine ABC transporter ATP-binding protein [K16013]
* ABM34_05655: multidrug transporter [K19350]
